Organism: Roseateles saccharophilus. Proteins placed by automatic annotation (unreviewed entries).

Sub-pathway: IMP from 5-formamido-1-(5-phospho-D-ribosyl)imidazole-4-carboxamide
Step 1 of 1: IMP cyclohydrolase (EC 3.5.4.10); phosphoribosylaminoimidazolecarboxamide formyltransferase (EC 2.1.2.3). Genes: purH (EV671_1005132, A0A4R3VA30)
  IMP + H2O = 5-formamido-1-(5-phospho-D-ribosyl)imidazole-4-carboxamide [RHEA:18445]
  (6R)-10-formyltetrahydrofolate + 5-amino-1-(5-phospho-beta-D-ribosyl)imidazole-4-carboxamide = 5-formamido-1-(5-phospho-D-ribosyl)imidazole-4-carboxamide + (6S)-5,6,7,8-tetrahydrofolate [RHEA:22192]

Sub-pathway: N(1)-(5-phospho-D-ribosyl)glycinamide from 5-phospho-alpha-D-ribose 1-diphosphate
Step 1 of 2: amidophosphoribosyltransferase (EC 2.4.2.14). Genes: purF (EV671_1002198, A0A4R3VEV6)
  5-phospho-beta-D-ribosylamine + L-glutamate + diphosphate = 5-phospho-alpha-D-ribose 1-diphosphate + L-glutamine + H2O [RHEA:14905]
Step 2 of 2: phosphoribosylamine--glycine ligase (EC 6.3.4.13). Genes: purD (EV671_103036, A0A4R3UGQ9)
  5-phospho-beta-D-ribosylamine + glycine + ATP = N(1)-(5-phospho-beta-D-ribosyl)glycinamide + ADP + phosphate + H(+) [RHEA:17453]

Sub-pathway: N(2)-formyl-N(1)-(5-phospho-D-ribosyl)glycinamide from N(1)-(5-phospho-D-ribosyl)glycinamide (10-formyl THF route)
Step 1 of 1: phosphoribosylglycinamide formyltransferase 1 (EC 2.1.2.2). Genes: purN (EV671_100274, A0A4R3VI72)
  N(1)-(5-phospho-beta-D-ribosyl)glycinamide + (6R)-10-formyltetrahydrofolate = N(2)-formyl-N(1)-(5-phospho-beta-D-ribosyl)glycinamide + (6S)-5,6,7,8-tetrahydrofolate + H(+) [RHEA:15053]

Sub-pathway: 5-amino-1-(5-phospho-D-ribosyl)imidazole from N(2)-formyl-N(1)-(5-phospho-D-ribosyl)glycinamide
Step 1 of 2: phosphoribosylformylglycinamidine synthase (EC 6.3.5.3). Genes: purL (EV671_1002143, A0A4R3VHR6)
  N(2)-formyl-N(1)-(5-phospho-beta-D-ribosyl)glycinamide + L-glutamine + ATP + H2O = 2-formamido-N(1)-(5-O-phospho-beta-D-ribosyl)acetamidine + L-glutamate + ADP + phosphate + H(+) [RHEA:17129]
Step 2 of 2: phosphoribosylformylglycinamidine cyclo-ligase (EC 6.3.3.1). Genes: EV671_103427 (A0A4R3UI87)
  2-formamido-N(1)-(5-O-phospho-beta-D-ribosyl)acetamidine + ATP = 5-amino-1-(5-phospho-beta-D-ribosyl)imidazole + ADP + phosphate + H(+) [RHEA:23032]

Sub-pathway: 5-amino-1-(5-phospho-D-ribosyl)imidazole-4-carboxylate from 5-amino-1-(5-phospho-D-ribosyl)imidazole (N5-CAIR route)
Step 1 of 2: 5-(carboxyamino)imidazole ribonucleotide synthase (EC 6.3.4.18). Genes: purK (EV671_105023, A0A4R3U9R9)
  5-amino-1-(5-phospho-beta-D-ribosyl)imidazole + hydrogencarbonate + ATP = 5-carboxyamino-1-(5-phospho-D-ribosyl)imidazole + ADP + phosphate + 2 H(+) [RHEA:19317]
Step 2 of 2: 5-(carboxyamino)imidazole ribonucleotide mutase (EC 5.4.99.18). Genes: purE (EV671_105022, A0A4R3UDU8)
  5-carboxyamino-1-(5-phospho-D-ribosyl)imidazole + H(+) = 5-amino-1-(5-phospho-D-ribosyl)imidazole-4-carboxylate [RHEA:13193]

Sub-pathway: 5-amino-1-(5-phospho-D-ribosyl)imidazole-4-carboxamide from 5-amino-1-(5-phospho-D-ribosyl)imidazole-4-carboxylate
Step 1 of 2: phosphoribosylaminoimidazolesuccinocarboxamide synthase (EC 6.3.2.6). Genes: purC (EV671_105018, A0A4R3UCX9)
  5-amino-1-(5-phospho-D-ribosyl)imidazole-4-carboxylate + L-aspartate + ATP = (2S)-2-[5-amino-1-(5-phospho-beta-D-ribosyl)imidazole-4-carboxamido]succinate + ADP + phosphate + 2 H(+) [RHEA:22628]
Step 2 of 2: adenylosuccinate lyase (EC 4.3.2.2). Genes: EV671_100131 (A0A4R3VFT3)
  N(6)-(1,2-dicarboxyethyl)-AMP = fumarate + AMP [RHEA:16853]
  (2S)-2-[5-amino-1-(5-phospho-beta-D-ribosyl)imidazole-4-carboxamido]succinate = 5-amino-1-(5-phospho-beta-D-ribosyl)imidazole-4-carboxamide + fumarate [RHEA:23920]

Sub-pathway: formate from 10-formyl-5,6,7,8-tetrahydrofolate
Step 1 of 1: formyltetrahydrofolate deformylase (EC 3.5.1.10). Genes: purU (EV671_104429, A0A4V2VP44)
  (6R)-10-formyltetrahydrofolate + H2O = (6S)-5,6,7,8-tetrahydrofolate + formate + H(+) [RHEA:19833]

Pathway: IMP biosynthesis via de novo pathway (purine metabolism) in Roseateles saccharophilus.
